Glutamine biosynthesis in Saprospira grandis Lewin

Genome GCF_000250635.1 (Bacteroidota); 2 of 6 orthologous groups present.

- GdhA, Glutamate dehydrogenase (COG0334; EC 1.4.1.2;EC 1.4.1.4): SGRA_RS09235 (WP_015692396.1, 409 aa), SGRA_RS13300 (WP_015693254.1, 473 aa)
  L-glutamate + NAD(+) + H2O = 2-oxoglutarate + NH4(+) + NADH + H(+); L-glutamate + NADP(+) + H2O = 2-oxoglutarate + NH4(+) + NADPH + H(+)
- GltB2, Glutamate synthase domain 2 (COG0069; EC 1.4.1.13): SGRA_RS11865 (WP_015692950.1, 538 aa)
  2 L-glutamate + NADP(+) = L-glutamine + 2-oxoglutarate + NADPH + H(+)
Not found in this genome: GlnA (COG0174), GltB1 (COG0067), GltB3 (COG0070), GltD (COG0493)
